Carbohydrate-active enzymes of one genome, by CAZy family (locus or protein name [GenBank protein]).
Glycoside Hydrolases (GH) in 14 proteins; GlycosylTransferases (GT) in 22 proteins; Polysaccharide Lyases (PL) in 1 proteins; Carbohydrate Esterases (CE) in 2 proteins; Carbohydrate-Binding Modules (CBM) in 6 proteins

GH1 (2): JMD67_01080 [QSU49681.1]; JMD67_10935 (LacG) [QSU48966.1]
GH13 (2): JMD67_07330 [QSU48325.1]; JMD67_02350 (TreC) [QSU49908.1]
GH32 (1): JMD67_10160 [QSU48825.1]
GH73 (4): JMD67_13350 [QSU49421.1]; JMD67_11530 [QSU49083.1]; JMD67_08675 [QSU48583.1]; JMD67_04945 [QSU50395.1]
GH170 (1): JMD67_00720 [QSU49610.1]
GHnc (4): JMD67_00265 [QSU49530.1]; JMD67_10455 (SceD) [QSU48877.1]; JMD67_12930 (IsaA) [QSU49340.1]; JMD67_09795 [QSU48762.1]
GT2 (5): JMD67_13460 (PgaC) [QSU49442.1]; JMD67_01040 (TarS) [QSU49673.1]; JMD67_03625 (CsbB) [QSU50143.1]; JMD67_03300 [QSU50081.1]; JMD67_12900 (CrtQ) [QSU49336.1]
GT4 (8): JMD67_13370 (GtfA) [QSU49425.1]; JMD67_07070 (BshA) [QSU48274.1]; JMD67_00555 [QSU49581.1]; JMD67_02880 [QSU50001.1]; JMD67_00410 [QSU49558.1]; JMD67_02875 [QSU50000.1]; JMD67_04855 [QSU50377.1]; JMD67_00570 (Cap8L) [QSU49584.1]
GT8 (1): JMD67_13365 (GtfB) [QSU49424.1]
GT26 (1): JMD67_03280 [QSU50077.1]
GT28 (2): JMD67_06870 [QSU48235.1]; JMD67_04740 [QSU50358.1]
GT51 (3): JMD67_09360 (SgtB) [QSU48684.1]; JMD67_08430 [QSU48536.1]; JMD67_07030 [QSU48266.1]
GT119 (2): JMD67_05250 (FtsW) [QSU50455.1]; JMD67_10400 [QSU48866.1]
PL8 (1): JMD67_11010 (HysA) [QSU48981.1]
CE4 (1): JMD67_13470 (IcaB) [QSU49444.1]
CE9 (1): JMD67_03610 (NagA) [QSU50140.1]
CBM50 (4): JMD67_03900 [QSU50197.1]; JMD67_07190 (EbpS) [QSU48298.1]; JMD67_00310 (SpA) [QSU49538.1]; JMD67_05935 [QSU50586.1]
CBM50+CBM50 (1): JMD67_03425 [QSU50106.1]
CBM50+CBM50+CBM50 (1): JMD67_02295 (AaA) [QSU49899.1]

The entry described above is Staphylococcus aureus I29.